A KEGG organism pathway
Organism: Aerococcus viridans (Prokaryotes > Bacteria > Bacilli > Aerococcus)
The steps and any description are KEGG's general ones. This genome's genes are matched to them by orthology.

[Reaction sequence 1]
Step 1: Pyruvate + Thiamin diphosphate => 2-(alpha-Hydroxyethyl)thiamine diphosphate. Pyruvate + Thiamin diphosphate <=> 2-(alpha-Hydroxyethyl)thiamine diphosphate + CO2 (R00014, EC 1.2.4.1). Catalysed by pyruvate dehydrogenase E1 component subunit alpha: AWM76_07775; pyruvate dehydrogenase E1 component subunit beta: AWM76_07770.
Step 2: 2-(alpha-Hydroxyethyl)thiamine diphosphate + Enzyme N6-(lipoyl)lysine <=> [Dihydrolipoyllysine-residue acetyltransferase] S-acetyldihydrolipoyllysine + Thiamin diphosphate (R03270, EC 1.2.4.1). Catalysed by pyruvate dehydrogenase E1 component subunit alpha: AWM76_07775; pyruvate dehydrogenase E1 component subunit beta: AWM76_07770.
Step 3: [Dihydrolipoyllysine-residue acetyltransferase] S-acetyldihydrolipoyllysine <=> Acetyl-CoA + Enzyme N6-(dihydrolipoyl)lysine. Acetyl-CoA + Enzyme N6-(dihydrolipoyl)lysine <=> CoA + [Dihydrolipoyllysine-residue acetyltransferase] S-acetyldihydrolipoyllysine (R02569, EC 2.3.1.12). Catalysed by pyruvate dehydrogenase E2 component (dihydrolipoyllysine-residue acetyltransferase): AWM76_07765.
- Alternative to steps 1-3: Pyruvate => Acetyl-CoA. Pyruvate + CoA + NAD+ <=> Acetyl-CoA + CO2 + NADH + H+ (R00209, EC 1.2.1.104). Catalysed by pyruvate dehydrogenase E1 component subunit alpha: AWM76_07775; pyruvate dehydrogenase E1 component subunit beta: AWM76_07770; dihydrolipoyl dehydrogenase: AWM76_07760; pyruvate dehydrogenase E2 component (dihydrolipoyllysine-residue acetyltransferase): AWM76_07765.
Step 4: Enzyme N6-(dihydrolipoyl)lysine <=> Enzyme N6-(lipoyl)lysine. Enzyme N6-(dihydrolipoyl)lysine + NAD+ <=> Enzyme N6-(lipoyl)lysine + NADH + H+ (R07618, EC 1.8.1.4). Catalysed by dihydrolipoyl dehydrogenase: AWM76_07760.

[Reaction sequence 2 (genes listed for only part of it)]
Step 1: Oxaloacetate + Acetyl-CoA <=> Citrate. Citrate + CoA <=> Acetyl-CoA + H2O + Oxaloacetate (R00351, EC 2.3.3.1). Catalysed by citrate synthase: AWM76_01355.
Step 2: Citrate <=> Isocitrate. Reaction R01325 then R01900 or R01324. No gene is listed for this step.
Step 3: Isocitrate <=> 2-Oxoglutarate. Isocitrate + NAD+ <=> 2-Oxoglutarate + CO2 + NADH + H+ (R00709, EC 1.1.1.41). Catalysed by isocitrate dehydrogenase (NAD+): AWM76_09675.

[Further reactions]
- Pyruvate => Oxaloacetate. ATP + Pyruvate + HCO3- <=> ADP + Orthophosphate + Oxaloacetate (R00344, EC 6.4.1.1). Catalysed by pyruvate carboxylase: AWM76_07725.

The pathway described above: Citrate cycle (TCA cycle) - Aerococcus viridans
KEGG pathway avs00020
Class: Metabolism > Carbohydrate metabolism

[Modules complete in this genome]
- Pyruvate oxidation, pyruvate => acetyl-CoA (M00307)
